Chromatin organisation > nucleosome remodeling > other chromatin remodeling activities
Phyllostachys edulis, MapMan bin assignment (PLAZA 5.0)

Identifier: 12.4.8
Parent bin: Chromatin organisation > nucleosome remodeling
Child terms with annotated genes: Chromatin organisation > nucleosome remodeling > other chromatin remodeling activities > Rad54-like group (2); Chromatin organisation > nucleosome remodeling > other chromatin remodeling activities > SSO1653-like group (9); Chromatin organisation > nucleosome remodeling > other chromatin remodeling activities > Rad5/16-like group (10); Chromatin organisation > nucleosome remodeling > other chromatin remodeling activities > SMARCAL1-like group (2)

Chromatin organisation > nucleosome remodeling > other chromatin remodeling activities > Rad54-like group (2):
PH02Gene44805 PH02Gene02541

Chromatin organisation > nucleosome remodeling > other chromatin remodeling activities > SSO1653-like group (9):
PH02Gene21051, PH02Gene27616, PH02Gene30209, PH02Gene30215, PH02Gene33469, PH02Gene39885, PH02Gene39886, PH02Gene46688, PH02Gene50990

Chromatin organisation > nucleosome remodeling > other chromatin remodeling activities > Rad5/16-like group (10):
- PH02Gene12757
- PH02Gene17843
- PH02Gene24129
- PH02Gene24954
- PH02Gene25337
- PH02Gene32101
- PH02Gene35740
- PH02Gene43540
- PH02Gene44321
- PH02Gene45421

Chromatin organisation > nucleosome remodeling > other chromatin remodeling activities > SMARCAL1-like group (2):
PH02Gene26094, PH02Gene39122
